A KEGG organism pathway
Organism: Halopseudomonas sp. SMJS2 (Prokaryotes > Bacteria > other Gammaproteobacteria > Halopseudomonas)
Projected from a reference pathway through KEGG orthologs, so not all of it need apply to this organism.

Reactions
- 4-Chlorocatechol => 3-Chloro-cis,cis-muconate. 4-Chlorocatechol + Oxygen <=> 3-Chloro-cis,cis-muconate (R04258, EC 1.13.11.1). Catalysed by catechol 1,2-dioxygenase: catA (QAO71_14895).
- 3-Chloro-cis,cis-muconate => Protoanemonin. 3-Chloro-cis,cis-muconate <=> Protoanemonin + Hydrochloric acid + CO2 (R05390, EC 5.5.1.1). Catalysed by muconate cycloisomerase: QAO71_14905.
- Tetrachlorocatechol => Tetrachloro-cis,cis-muconate. Tetrachlorocatechol + Oxygen <=> Tetrachloro-cis,cis-muconate (R09134, EC 1.13.11.1). Catalysed by catechol 1,2-dioxygenase: catA.

The pathway described above: Chlorocyclohexane and chlorobenzene degradation - Halopseudomonas sp. SMJS2
KEGG pathway hasm00361
Class: Metabolism > Xenobiotics biodegradation and metabolism
